1-deoxy-D-xylulose 5-phosphate biosynthesis in Sphingomonas zeae

Class: Metabolic intermediate biosynthesis. Proteins placed by automatic annotation (unreviewed entries).

Sub-pathway: 1-deoxy-D-xylulose 5-phosphate from D-glyceraldehyde 3-phosphate and pyruvate
Step 1 of 1: 1-deoxy-D-xylulose-5-phosphate synthase (EC 2.2.1.7). Genes: dxs (HP438_12420, A0A7Y6B793)
  D-glyceraldehyde 3-phosphate + pyruvate + H(+) = 1-deoxy-D-xylulose 5-phosphate + CO2 [RHEA:12605]
